A KEGG organism pathway
Organism: Coxiella-like endosymbiont of Amblyomma americanum (Prokaryotes > Bacteria > other Gammaproteobacteria > unclassified Coxiellaceae)
Genes are placed on KEGG's reference pathway by orthology. The organism may not use every step.
Only part of this genome's gene assignments is listed here.

Reactions:
  Tetrahydrofolate <=> 5,10-Methylenetetrahydrofolate. 5,10-Methylenetetrahydrofolate + Glycine + H2O <=> Tetrahydrofolate + L-Serine (R00945, EC 2.1.2.1). Catalysed by glycine hydroxymethyltransferase: glyA (B1F76_00785).

The pathway described above: One carbon pool by folate - Coxiella-like endosymbiont of Amblyomma americanum
KEGG pathway ceq00670
Class: Metabolism > Metabolism of cofactors and vitamins
